# Vitamin B6 metabolism - Solea solea (common sole)
KEGG pathway ssoe00750
Organism: Solea solea (common sole) (Eukaryotes > Animals > Fishes > other Teleostei)
Projected from a reference pathway through KEGG orthologs, so not all of it need apply to this organism.
Class: Metabolism > Metabolism of cofactors and vitamins

Reactions
- 2-Oxo-3-hydroxy-4-phosphobutanoate <=> O-Phospho-4-hydroxy-L-threonine. O-Phospho-4-hydroxy-L-threonine + 2-Oxoglutarate <=> 2-Oxo-3-hydroxy-4-phosphobutanoate + L-Glutamate (R05085, EC 2.6.1.52). Catalysed by phosphoserine aminotransferase: psat1 (131463443).
- Pyridoxine phosphate => Pyridoxal phosphate. Pyridoxine phosphate + Oxygen <=> Hydrogen peroxide + Pyridoxal phosphate (R00278, EC 1.4.3.5). Catalysed by pyridoxamine 5'-phosphate oxidase: pnpo (131448959).
- Pyridoxal => Pyridoxal phosphate. ATP + Pyridoxal <=> ADP + Pyridoxal phosphate (R00174, EC 2.7.1.35). Catalysed by pyridoxine kinase: 131474090, 131474352.
- Pyridoxal phosphate => Pyridoxal. Pyridoxal phosphate + H2O <=> Pyridoxal + Orthophosphate (R00173, EC 3.1.3.74). Catalysed by pyridoxal phosphatase: pdxp (131464505); pyridoxal phosphate phosphatase PHOSPHO2: phospho2 (131460108).
- Pyridoxal => 4-Pyridoxate. Pyridoxal + Oxygen + H2O <=> 4-Pyridoxate + Hydrogen peroxide (R01709, EC 1.2.3.1). Catalysed by aldehyde oxidase: aox6 (131446671).
- Pyridoxine <=> Pyridoxal. Pyridoxine + Oxygen <=> Pyridoxal + Hydrogen peroxide (R01711, EC 1.4.3.5). Catalysed by pyridoxamine 5'-phosphate oxidase: pnpo.
- Pyridoxine => Pyridoxine phosphate. ATP + Pyridoxine <=> ADP + Pyridoxine phosphate (R01909, EC 2.7.1.35). Catalysed by pyridoxine kinase: 131474090, 131474352.
- Pyridoxine phosphate => Pyridoxine. Pyridoxine + Orthophosphate <=> Pyridoxine phosphate + H2O (R01911, EC 3.1.3.74). Catalysed by pyridoxal phosphatase: pdxp; pyridoxal phosphate phosphatase PHOSPHO2: phospho2.
- Pyridoxamine phosphate => Pyridoxal phosphate. Pyridoxamine phosphate + H2O + Oxygen <=> Pyridoxal phosphate + Ammonia + Hydrogen peroxide (R00277, EC 1.4.3.5). Catalysed by pyridoxamine 5'-phosphate oxidase: pnpo.
- Pyridoxamine <=> Pyridoxal. Pyridoxamine + H2O + Oxygen <=> Pyridoxal + Ammonia + Hydrogen peroxide (R01710, EC 1.4.3.5). Catalysed by pyridoxamine 5'-phosphate oxidase: pnpo.
- Pyridoxamine => Pyridoxamine phosphate. ATP + Pyridoxamine <=> ADP + Pyridoxamine phosphate (R02493, EC 2.7.1.35). Catalysed by pyridoxine kinase: 131474090, 131474352.
- Pyridoxamine phosphate => Pyridoxamine. Pyridoxamine + Orthophosphate <=> Pyridoxamine phosphate + H2O (R02494, EC 3.1.3.74). Catalysed by pyridoxal phosphatase: pdxp; pyridoxal phosphate phosphatase PHOSPHO2: phospho2.
